AGORA2 Bacillus atrophaeus Detrick 3: Urea cycle
Organism: Bacillus atrophaeus Detrick 3
10 reactions and 13 genes.

1. N-acetylglutamate synthase (ACGS), EC 2.3.1.1
   Acetyl-CoA + L-glutamate -> N-acetyl-L-glutamate(2-) + CoA + H+  (cytosol)
   Genes: 720558.3.3713_19_1.peg or 720558.3.3713_19_1.peg

2. Acetylornithine deacetylase, reversible (ACODAr), EC 3.5.1.14, 3.5.1.16
   N(2)-acetyl-L-ornithine + H2O <-> Acetate + Ornithine  (cytosol)
   Genes: 720558.3.1294_14.peg or 720558.3.2796_14.peg

3. L Citrulline N5 carbamoyldihydrolase (CITRH)
   L-citrulline + H2O + 2 H+ <-> CO2 + Ammonium + Ornithine  (cytosol)
   Genes: BATRDET3_RS09065

4. Glycine Amidinotransferase, Cytosolic (GLYAMDTRc), EC 2.1.4.1
   L-arginine + Glycine <-> guanidinoacetic acid + Ornithine  (cytosol)
   Genes: BATRDET3_RS10555

5. ornithine carbamoyltransferase (OCBT), EC 2.1.3.3
   Carbamoyl phosphate + Ornithine <-> L-citrulline + H+ + phosphate  (cytosol)
   Genes: 720558.3.3708_21.peg

6. Ornithine Decarboxylase (ORNDC), EC 4.1.1.17
   H+ + Ornithine -> CO2 + Putrescine  (cytosol)
   Genes: WP_003325583.1 or BATRDET3_RS02000

7. Spermidine Synthase (SPMS), EC 2.5.1.16
   S-Adenosylmethioninamine + Putrescine -> 5-Methylthioadenosine + H+ + Spermidine  (cytosol)
   Genes: BATRDET3_RS10750 or WP_047937539.1

8. N-acetyl-g-glutamyl-phosphate reductase (AGPR), EC 1.2.1.38
   2-acetamido-5-oxopentanoate + NADP+ + phosphate <-> N-acetyl-L-gamma-glutamyl phosphate(3-) + H+ + NADPH  (cytosol)
   Genes: 720558.3.3712_5.peg

9. Arginase (ARGN), EC 3.5.3.1
   L-arginine + H2O -> Ornithine + Urea  (cytosol)
   Genes: BATRDET3_RS08665 or WP_010790498.1

10. L-Glutamate 5-Semialdehyde Dehydratase (Spontaneous) (G5SADs)
   L-Glutamate 5-semialdehyde -> 1-Pyrroline-5-carboxylate + H2O + H+  (cytosol)